Organism: Gordonia soli NBRC 108243. Proteins placed by automatic annotation (unreviewed entries).

Other members. Genes: prcB (GS4_33_01030, M0QNY8), pup (GS4_33_01040, M0QPG4), pafA (GS4_33_01010, M0QPV2), prcA (GS4_33_01020, M0QRS0)

Pathway: proteasomal Pup-dependent pathway (protein degradation) in Gordonia soli NBRC 108243.
